Glycerophospholipid metabolism in Reticulibacter mediterranei

Class: Membrane lipid metabolism. Proteins placed by automatic annotation (unreviewed entries).

Member: glycerol-3-phosphate dehydrogenase [NAD(P)(+)] (EC 1.1.1.94); glycerol-3-phosphate dehydrogenase (NAD(+)) (EC 1.1.1.8). Genes: gpsA (KSF_039660, A0A8J3IHV2)
  sn-glycerol 3-phosphate + NAD(+) = dihydroxyacetone phosphate + NADH + H(+) [RHEA:11092]
  sn-glycerol 3-phosphate + NADP(+) = dihydroxyacetone phosphate + NADPH + H(+) [RHEA:11096]
